Pathway: Pentose phosphate pathway - Amycolatopsis acidiphila
KEGG pathway aacd00030
Organism: Amycolatopsis acidiphila (Prokaryotes > Bacteria > Actinomycetota > Amycolatopsis)
The steps and any description are KEGG's general ones. This genome's genes are matched to them by orthology.
Class: Metabolism > Carbohydrate metabolism

## Pentose phosphate pathway (Pentose phosphate cycle) (module M00004, complete in this genome)
1) beta-D-Glucose 6-phosphate => D-Glucono-1,5-lactone 6-phosphate. beta-D-Glucose 6-phosphate + NADP+ <=> D-Glucono-1,5-lactone 6-phosphate + NADPH + H+ (R02736, EC 1.1.1.363, 1.1.1.49). Catalysed by glucose-6-phosphate 1-dehydrogenase: zwf (LWP59_21105), zwf (LWP59_25220). Alternatively: beta-D-Glucose 6-phosphate + NAD+ <=> D-Glucono-1,5-lactone 6-phosphate + NADH + H+ (R10907, EC 1.1.1.363). Catalysed by glucose-6-phosphate 1-dehydrogenase: zwf.
2) D-Glucono-1,5-lactone 6-phosphate => 6-Phospho-D-gluconate. D-Glucono-1,5-lactone 6-phosphate + H2O <=> 6-Phospho-D-gluconate (R02035, EC 3.1.1.31). Catalysed by 6-phosphogluconolactonase: pgl (LWP59_21115); 6-phosphogluconolactonase: LWP59_16735.
3) 6-Phospho-D-gluconate => D-Ribulose 5-phosphate. 6-Phospho-D-gluconate + NADP+ <=> D-Ribulose 5-phosphate + CO2 + NADPH + H+ (R01528, EC 1.1.1.44). Catalysed by 6-phosphogluconate dehydrogenase: gnd (LWP59_00015), gndA (LWP59_36930). Alternatively: 6-Phospho-D-gluconate + NAD+ <=> D-Ribulose 5-phosphate + CO2 + NADH + H+ (R10221, EC 1.1.1.343). Catalysed by 6-phosphogluconate dehydrogenase: gnd, gndA.
4) D-Ribulose 5-phosphate <=> D-Xylulose 5-phosphate (R01529, EC 5.1.3.1). Catalysed by ribulose-phosphate 3-epimerase: rpe (LWP59_21265).
5) From the product of step 3: D-Ribulose 5-phosphate <=> D-Ribose 5-phosphate. D-Ribose 5-phosphate <=> D-Ribulose 5-phosphate (R01056, EC 5.3.1.6). Catalysed by ribose 5-phosphate isomerase B: LWP59_08530, rpiB (LWP59_23305).
6) D-Ribose 5-phosphate + D-Xylulose 5-phosphate <=> Sedoheptulose 7-phosphate + D-Glyceraldehyde 3-phosphate. Sedoheptulose 7-phosphate + D-Glyceraldehyde 3-phosphate <=> D-Ribose 5-phosphate + D-Xylulose 5-phosphate (R01641, EC 2.2.1.1). Catalysed by transketolase: tkt (LWP59_21090), LWP59_30500.
7) Sedoheptulose 7-phosphate + D-Glyceraldehyde 3-phosphate <=> D-Erythrose 4-phosphate + D-Fructose 6-phosphate (R08575, EC 2.2.1.2). Catalysed by transaldolase: tal (LWP59_21095).
8) D-Erythrose 4-phosphate + D-Xylulose 5-phosphate <=> D-Fructose 6-phosphate + D-Glyceraldehyde 3-phosphate. D-Fructose 6-phosphate + D-Glyceraldehyde 3-phosphate <=> D-Erythrose 4-phosphate + D-Xylulose 5-phosphate (R01067, EC 2.2.1.1). Catalysed by transketolase: tkt, LWP59_30500.
9) D-Fructose 6-phosphate <=> alpha-D-Glucose 6-phosphate. alpha-D-Glucose 6-phosphate <=> D-Fructose 6-phosphate (R13199, EC 5.3.1.9). Catalysed by glucose-6-phosphate isomerase: LWP59_21100.
10) alpha-D-Glucose 6-phosphate <=> beta-D-Glucose 6-phosphate (R02739, EC 5.3.1.9). Catalysed by glucose-6-phosphate isomerase: LWP59_21100.

## Entner-Doudoroff pathway, glucose-6P => glyceraldehyde-3P + pyruvate (module M00008, complete in this genome)
1) beta-D-Glucose 6-phosphate => D-Glucono-1,5-lactone 6-phosphate. Reaction R02736 (zwf), as in step 1 of module M00004.
2) D-Glucono-1,5-lactone 6-phosphate => 6-Phospho-D-gluconate. Reaction R02035 (pgl, LWP59_16735), as in step 2 of module M00004.
3) 6-Phospho-D-gluconate => 2-Dehydro-3-deoxy-6-phospho-D-gluconate. 6-Phospho-D-gluconate <=> 2-Dehydro-3-deoxy-6-phospho-D-gluconate + H2O (R02036, EC 4.2.1.12). Catalysed by phosphogluconate dehydratase: edd (LWP59_30150).
4) 2-Dehydro-3-deoxy-6-phospho-D-gluconate <=> D-Glyceraldehyde 3-phosphate + Pyruvate (R05605, EC 4.1.2.14). Catalysed by 2-dehydro-3-deoxyphosphogluconate aldolase / (4S)-4-hydroxy-2-oxoglutarate aldolase: LWP59_06870, LWP59_14510, LWP59_25500, eda (LWP59_30155).

## Formaldehyde assimilation, ribulose monophosphate pathway (module M00345, partly present)
1) D-Ribulose 5-phosphate + Formaldehyde <=> D-arabino-Hex-3-ulose 6-phosphate. Reaction R05338. No gene is listed for this step.
2) D-arabino-Hex-3-ulose 6-phosphate <=> D-Fructose 6-phosphate. Reaction R05339. No gene is listed for this step.
3) D-Fructose 6-phosphate => D-Fructose 1,6-bisphosphate. ATP + D-Fructose 6-phosphate <=> ADP + D-Fructose 1,6-bisphosphate (R00756, EC 2.7.1.11). Catalysed by ATP-dependent phosphofructokinase / diphosphate-dependent phosphofructokinase: LWP59_29490.
4) D-Fructose 1,6-bisphosphate <=> D-Glyceraldehyde 3-phosphate. D-Fructose 1,6-bisphosphate <=> Glycerone phosphate + D-Glyceraldehyde 3-phosphate (R01068, EC 4.1.2.13). Catalysed by fructose-bisphosphate aldolase, class II: LWP59_24720, LWP59_26880, fbaA (LWP59_39275).

## Further reactions
  D-Ribose 5-phosphate <=> 5-Phospho-alpha-D-ribose 1-diphosphate. ATP + D-Ribose 5-phosphate <=> AMP + 5-Phospho-alpha-D-ribose 1-diphosphate (R01049, EC 2.7.6.1). Catalysed by ribose-phosphate pyrophosphokinase: LWP59_21910, LWP59_25730, LWP59_34130, LWP59_38635.
  2-Dehydro-3-deoxy-D-gluconate => 2-Dehydro-3-deoxy-6-phospho-D-gluconate. ATP + 2-Dehydro-3-deoxy-D-gluconate <=> ADP + 2-Dehydro-3-deoxy-6-phospho-D-gluconate (R01541, EC 2.7.1.45). Catalysed by 2-dehydro-3-deoxygluconokinase: LWP59_14515, LWP59_25495.
  D-Fructose 6-phosphate <=> D-Fructose 1,6-bisphosphate. Diphosphate + D-Fructose 6-phosphate <=> Orthophosphate + D-Fructose 1,6-bisphosphate (R00764, EC 2.7.1.90). Catalysed by ATP-dependent phosphofructokinase / diphosphate-dependent phosphofructokinase: LWP59_29490.
  D-Fructose 1,6-bisphosphate => D-Fructose 6-phosphate. D-Fructose 1,6-bisphosphate + H2O <=> D-Fructose 6-phosphate + Orthophosphate (R00762, EC 3.1.3.11). Catalysed by fructose-1,6-bisphosphatase II: glpX (LWP59_33515).
  alpha-D-Glucose 6-phosphate <=> beta-D-Fructose 6-phosphate (R02740, EC 5.3.1.9). Catalysed by glucose-6-phosphate isomerase: LWP59_21100.
  D-Gluconic acid => 6-Phospho-D-gluconate. ATP + D-Gluconic acid <=> ADP + 6-Phospho-D-gluconate (R01737, EC 2.7.1.12). Catalysed by gluconokinase: LWP59_05030.
  D-Gluconic acid => 2-Keto-D-gluconic acid. D-Gluconic acid + FAD <=> 2-Keto-D-gluconic acid + FADH2 (R01741, EC 1.1.99.3). Catalysed by gluconate 2-dehydrogenase alpha chain: LWP59_12950; gluconate 2-dehydrogenase gamma chain: LWP59_12955, LWP59_25510.
  D-Ribose <=> D-Ribose 5-phosphate. ATP + D-Ribose <=> ADP + D-Ribose 5-phosphate (R01051, EC 2.7.1.15). Catalysed by ribokinase: LWP59_25745, LWP59_32500.
  2-Deoxy-D-ribose 5-phosphate <=> D-Glyceraldehyde 3-phosphate. 2-Deoxy-D-ribose 5-phosphate <=> D-Glyceraldehyde 3-phosphate + Acetaldehyde (R01066, EC 4.1.2.4). Catalysed by deoxyribose-phosphate aldolase: deoC (LWP59_03975).
  Deoxyribose <=> 2-Deoxy-D-ribose 5-phosphate. 2-Deoxy-D-ribose 5-phosphate + ADP <=> Deoxyribose + ATP (R02750, EC 2.7.1.15). Catalysed by ribokinase: LWP59_25745, LWP59_32500.

## Other genes on the map
  LWP59_23610: glucose 1-dehydrogenase [K22969; EC 1.1.1.47]

## Modules complete in this genome
  Pentose phosphate pathway (Pentose phosphate cycle) (M00004)
  PRPP biosynthesis, ribose-5P => PRPP (M00005)
  Pentose phosphate pathway, oxidative phase, glucose-6P => ribulose-5P (M00006)
  Pentose phosphate pathway, non-oxidative phase, fructose-6P => ribose-5P (M00007)
  Entner-Doudoroff pathway, glucose-6P => glyceraldehyde-3P + pyruvate (M00008)
